L-valine biosynthesis in Zoogloea ramigera

Class: Amino-acid biosynthesis. Proteins placed by automatic annotation (unreviewed entries).

Sub-pathway: L-valine from pyruvate
Step 1 of 4: acetolactate synthase (EC 2.2.1.6). Genes: ZRA01_05840 (A0A4Y4CNI0), ilvI (ZRA01_22910, A0A4Y4CTJ8), ilvB-1 (ZRA01_05830, A0A4Y4CV94), ilvH (ZRA01_22900, A0A4Y4CYV0)
  2 pyruvate + H(+) = (2S)-2-acetolactate + CO2 [RHEA:25249]
Step 2 of 4: ketol-acid reductoisomerase (NADP(+)) (EC 1.1.1.86); ketol-acid reductoisomerase [NAD(P)(+)] (EC 1.1.1.383). Genes: ilvC (ZRA01_22890, A0A4Y4CV58)
  (2R)-2,3-dihydroxy-3-methylbutanoate + NADP(+) = (2S)-2-acetolactate + NADPH + H(+) [RHEA:22068]
  (2R,3R)-2,3-dihydroxy-3-methylpentanoate + NADP(+) = (S)-2-ethyl-2-hydroxy-3-oxobutanoate + NADPH + H(+) [RHEA:13493]
Step 3 of 4: dihydroxy-acid dehydratase (EC 4.2.1.9). Genes: ilvD1 (ZRA01_28880, A0A4Y4CV47)
  (2R,3R)-2,3-dihydroxy-3-methylpentanoate = (S)-3-methyl-2-oxopentanoate + H2O [RHEA:27694]
  (2R)-2,3-dihydroxy-3-methylbutanoate = 3-methyl-2-oxobutanoate + H2O [RHEA:24809]
Step 4 of 4: branched-chain-amino-acid transaminase (EC 2.6.1.42). Genes: ilvE (ZRA01_19730, A0A4Y4CZC6)
  L-isoleucine + 2-oxoglutarate = (S)-3-methyl-2-oxopentanoate + L-glutamate [RHEA:24801]
  L-leucine + 2-oxoglutarate = 4-methyl-2-oxopentanoate + L-glutamate [RHEA:18321]
  L-valine + 2-oxoglutarate = 3-methyl-2-oxobutanoate + L-glutamate [RHEA:24813]
